Organism: Solanum pennellii
Source: SpennelliiCyc enzyme list, placed on PMN pathways by enzyme name (computationally predicted pathway/genome database)

Steps:
1. UDP-α-D-galactose + myo-inositol => H+ + galactinol + UDP (EC 2.4.1.123)
   no enzyme is linked to this step in the database
2. galactinol + sucrose => myo-inositol + raffinose (EC 2.4.1.82)
   enzyme: raffinose synthase, encoded by Sopen07g003810, Sopen02g031260, Sopen03g031560
3. galactinol + raffinose => myo-inositol + stachyose (EC 2.4.1.67)
   no enzyme is linked to this step in the database

Genes (3): Sopen07g003810, Sopen02g031260, Sopen03g031560

The pathway described above is: stachyose biosynthesis

Identifier: PWY-5337
Synonyms: raffinose biosynthesis
Pathway class: Oligosaccharide Biosynthesis
Evidence in the reference record: experimental
References: PMID 10334866, 11115877, 11846875, 15474032

Summary (from the reference record of this pathway):
General Information: Stachyose and raffinose are two members of the so-called 'raffinose series' of sucrosyl oligosaccharides (also known as raffinose family oligosaccharides, RFOs). Sucrosyl oligosaccharides represent a large portion of primary oligosaccharides in plants (defined as oligosaccharides synthesized by the action of a glycosyl transferase that mediates the transfer of a glycopyranosyl residue to either the glucopyranosyl or fructofuranosyl moiety of sucrose. They are differentiated from secondary oligosaccharides which are generated by the hydrolysis of higher oligosaccharides, polysaccharides or heterosides. For review, see ). Members of the raffinose series occur at least in traces in each plant family; it is one of the most widespread sucrosyl oligosaccharide series in flowering plants and might even be ubiquitous (see for review). This series comprises raffinose, stachyose, verbascose,ajugose (see also ajugose biosynthesis I (galactinol-dependent)) as well as several other compounds with a higher degree of polymerization (DP; the highest is a nonasaccharide; none of these higher-DP oligosaccharides in the series have not yet been named). The sugars of this series consist of α1,6-linked chains of D-galactose attached to the 6-glucosyl position of sucrose. They are synthesized in leaves, roots and tubers. Raffinose is usually found in all parts of the plants including seeds, unless another sucrosyl oligosaccharide series prevails. Stachyose is often the main oligosaccharide in storage organs although variations occur between species. Functionally, these soluble carbohydrates are used for carbon transport and storage by the plant, although they have also been reported as possibly acting as protective agents during maturation of drying seeds and during cold stress [PMID 12223781, 11115899]. Sugars of this series have long been considered as undesirable non-digestible factors that promote flatulence. Recently, however, it has been suggested that they might have beneficial effects on the gut microflora. Moreover, they have been suggested for non-food applications (organ preservation) [PMID 11308150]. Enzymes of the pathway: The first step of the biosynthesis starts with the formation of the unusual galactosyl donor galactinol. The enzyme allowing the formation of this compound is galactinol synthase, which catalyzes the transfer of a galactosyl residue from UDP-galactose onto myo-inositol [UDP-galactose:myo-inositol (1-α-D) galactosyltransferase]. Several enzymes with this activity have been characterized and purified. The only known function of galactinol is in the biosynthesis of RFOs; it has therefore been postulated that galactinol synthase might be the committed and regulatory step for the synthesis of these compounds. The following step consists in the transfer of galactosyl units from galactinol to sucrose to form raffinose, the first RFO of the series. The enzyme catalyzing this reaction is known as raffinose synthase (galactinol:sucrose 6-galactosyltransferase). Stachyose is formed by the additional incorporation of a galactosyl unit to raffinose by a stachyose synthase (galactinol:raffinose 6-galactosyltransferase).
